# RNA biosynthesis > transcriptional regulation > transcription factor (SBP)

Organism: Elaeis guineensis
Source: MapMan bin assignment (PLAZA 5.0)

Genes assigned to this bin (26):
- p5.00_sc00002_p0214
- p5.00_sc00002_p0215
- p5.00_sc00004_p0072
- p5.00_sc00005_p0218
- p5.00_sc00005_p0293
- p5.00_sc00010_p0016
- p5.00_sc00020_p0082
- p5.00_sc00020_p0114
- p5.00_sc00020_p0163
- p5.00_sc00023_p0064
- p5.00_sc00023_p0065
- p5.00_sc00037_p0131
- p5.00_sc00038_p0025
- p5.00_sc00040_p0037
- p5.00_sc00052_p0048
- p5.00_sc00073_p0073
- p5.00_sc00073_p0074
- p5.00_sc00077_p0017
- p5.00_sc00080_p0011
- p5.00_sc00091_p0062
- p5.00_sc00096_p0035
- p5.00_sc00131_p0031
- p5.00_sc00144_p0014
- p5.00_sc00152_p0026
- p5.00_sc00173_p0027
- p5.00_sc00194_p0004

Identifier: 15.5.18
Parent bin: RNA biosynthesis > transcriptional regulation
